A KEGG organism pathway
Organism: Polynucleobacter wuianus (Prokaryotes > Bacteria > Betaproteobacteria > Polynucleobacter)
Projected from a reference pathway through KEGG orthologs, so not all of it need apply to this organism.

[Reaction sequence 1]
1. Oxaloacetate => Phosphoenolpyruvate. GTP + Oxaloacetate <=> GDP + Phosphoenolpyruvate + CO2 (R00431, EC 4.1.1.32). Catalysed by phosphoenolpyruvate carboxykinase (GTP): A8O14_11460. Alternatively: ITP + Oxaloacetate <=> IDP + Phosphoenolpyruvate + CO2 (R00726, EC 4.1.1.32). Catalysed by phosphoenolpyruvate carboxykinase (GTP): A8O14_11460.
2. Phosphoenolpyruvate <=> 2-Phospho-D-glycerate. 2-Phospho-D-glycerate <=> Phosphoenolpyruvate + H2O (R00658, EC 4.2.1.11). Catalysed by enolase 1/2/3: A8O14_05300.
3. 2-Phospho-D-glycerate <=> 3-Phospho-D-glycerate (R01518, EC 5.4.2.11). Catalysed by 2,3-bisphosphoglycerate-dependent phosphoglycerate mutase: gpmA (A8O14_10855); 2,3-bisphosphoglycerate-dependent phosphoglycerate mutase: A8O14_11330.
4. 3-Phospho-D-glycerate <=> 3-Phospho-D-glyceroyl phosphate. ATP + 3-Phospho-D-glycerate <=> ADP + 3-Phospho-D-glyceroyl phosphate (R01512, EC 2.7.2.3). Catalysed by phosphoglycerate kinase: A8O14_10045.
5. 3-Phospho-D-glyceroyl phosphate <=> D-Glyceraldehyde 3-phosphate. D-Glyceraldehyde 3-phosphate + Orthophosphate + NAD+ <=> 3-Phospho-D-glyceroyl phosphate + NADH + H+ (R01061, EC 1.2.1.12). Catalysed by glyceraldehyde 3-phosphate dehydrogenase (phosphorylating): A8O14_01230.
6. D-Glyceraldehyde 3-phosphate <=> Glycerone phosphate (R01015, EC 5.3.1.1). Catalysed by triosephosphate isomerase (TIM): A8O14_04720.
7. Glycerone phosphate + D-Glyceraldehyde 3-phosphate <=> D-Fructose 1,6-bisphosphate. D-Fructose 1,6-bisphosphate <=> Glycerone phosphate + D-Glyceraldehyde 3-phosphate (R01068, EC 4.1.2.13). Catalysed by fructose-bisphosphate aldolase, class II: A8O14_10035.
8. D-Fructose 1,6-bisphosphate => D-Fructose 6-phosphate. D-Fructose 1,6-bisphosphate + H2O <=> D-Fructose 6-phosphate + Orthophosphate (R00762, EC 3.1.3.11). Catalysed by fructose-1,6-bisphosphatase I: A8O14_07100.

[Reaction sequence 2]
1. Pyruvate + Thiamin diphosphate => 2-(alpha-Hydroxyethyl)thiamine diphosphate. Pyruvate + Thiamin diphosphate <=> 2-(alpha-Hydroxyethyl)thiamine diphosphate + CO2 (R00014, EC 1.2.4.1). Catalysed by pyruvate dehydrogenase E1 component: A8O14_04145.
2. 2-(alpha-Hydroxyethyl)thiamine diphosphate + Enzyme N6-(lipoyl)lysine <=> [Dihydrolipoyllysine-residue acetyltransferase] S-acetyldihydrolipoyllysine + Thiamin diphosphate (R03270, EC 1.2.4.1). Catalysed by pyruvate dehydrogenase E1 component: A8O14_04145.
3. [Dihydrolipoyllysine-residue acetyltransferase] S-acetyldihydrolipoyllysine <=> Acetyl-CoA + Enzyme N6-(dihydrolipoyl)lysine. Acetyl-CoA + Enzyme N6-(dihydrolipoyl)lysine <=> CoA + [Dihydrolipoyllysine-residue acetyltransferase] S-acetyldihydrolipoyllysine (R02569, EC 2.3.1.12). Catalysed by pyruvate dehydrogenase E2 component (dihydrolipoyllysine-residue acetyltransferase): A8O14_04150.
  Alternative to steps 1-3: Pyruvate => Acetyl-CoA. Pyruvate + CoA + NAD+ <=> Acetyl-CoA + CO2 + NADH + H+ (R00209, EC 1.2.1.104). Catalysed by pyruvate dehydrogenase E1 component: A8O14_04145; dihydrolipoyl dehydrogenase: A8O14_04155, A8O14_04610; pyruvate dehydrogenase E2 component (dihydrolipoyllysine-residue acetyltransferase): A8O14_04150.
4. Enzyme N6-(dihydrolipoyl)lysine <=> Enzyme N6-(lipoyl)lysine. Enzyme N6-(dihydrolipoyl)lysine + NAD+ <=> Enzyme N6-(lipoyl)lysine + NADH + H+ (R07618, EC 1.8.1.4). Catalysed by dihydrolipoyl dehydrogenase: A8O14_04155, A8O14_04610.

[Reaction sequence 3 (genes listed for only part of it)]
1. alpha-D-Glucose => alpha-D-Glucose 6-phosphate. Reaction R01786 or R02189 or R09085. No gene is listed for this step.
2. alpha-D-Glucose 6-phosphate <=> D-Fructose 6-phosphate (R13199, EC 5.3.1.9). Catalysed by glucose-6-phosphate isomerase: A8O14_06000.
3. D-Fructose 6-phosphate => D-Fructose 1,6-bisphosphate. Reaction R00756 or R05805. No gene is listed for this step.
4. D-Fructose 1,6-bisphosphate <=> Glycerone phosphate + D-Glyceraldehyde 3-phosphate. Reaction R01068 (A8O14_10035), as in step 7 of reaction sequence 1.
5. Glycerone phosphate <=> D-Glyceraldehyde 3-phosphate. Reaction R01015 (A8O14_04720), as in step 6 of reaction sequence 1.
6. D-Glyceraldehyde 3-phosphate <=> 3-Phospho-D-glyceroyl phosphate. Reaction R01061 (A8O14_01230), as in step 5 of reaction sequence 1.
7. 3-Phospho-D-glyceroyl phosphate <=> 3-Phospho-D-glycerate. Reaction R01512 (A8O14_10045), as in step 4 of reaction sequence 1.
8. 3-Phospho-D-glycerate <=> 2-Phospho-D-glycerate. Reaction R01518 (gpmA, A8O14_11330), as in step 3 of reaction sequence 1.
9. 2-Phospho-D-glycerate <=> Phosphoenolpyruvate. Reaction R00658 (A8O14_05300), as in step 2 of reaction sequence 1.
10. Phosphoenolpyruvate => Pyruvate. ATP + Pyruvate <=> ADP + Phosphoenolpyruvate (R00200, EC 2.7.1.40). Catalysed by pyruvate kinase: A8O14_10040.

[Further reactions]
  alpha-D-Glucose 6-phosphate <=> beta-D-Glucose 6-phosphate (R02739, EC 5.3.1.9). Catalysed by glucose-6-phosphate isomerase: A8O14_06000.
  alpha-D-Glucose 6-phosphate <=> beta-D-Fructose 6-phosphate (R02740, EC 5.3.1.9). Catalysed by glucose-6-phosphate isomerase: A8O14_06000.
  Pyruvate <=> Phosphoenolpyruvate. ATP + Pyruvate + H2O <=> AMP + Phosphoenolpyruvate + Orthophosphate (R00199, EC 2.7.9.2). Catalysed by pyruvate, water dikinase: A8O14_02890.
  Acetate => Acetyl-CoA. ATP + Acetate + CoA <=> AMP + Diphosphate + Acetyl-CoA (R00235, EC 6.2.1.1). Catalysed by acetyl-CoA synthetase: A8O14_06425.
  D-Glucose 1-phosphate <=> alpha-D-Glucose 6-phosphate (R00959, EC 5.4.2.2). Catalysed by phosphomannomutase / phosphoglucomutase: A8O14_06015.

[Compounds on the reference map, across all species]
Pyruvate; Acetyl-CoA; D-Glucose; Acetate; Oxaloacetate; Thiamin diphosphate; Phosphoenolpyruvate; Acetaldehyde; D-Fructose 6-phosphate; D-Glucose 1-phosphate; Glycerone phosphate; D-Glyceraldehyde 3-phosphate; (S)-Lactate; 3-Phospho-D-glycerate; beta-D-Glucose; 3-Phospho-D-glyceroyl phosphate; alpha-D-Glucose; D-Fructose 1,6-bisphosphate; Ethanol; 2-Phospho-D-glycerate; alpha-D-Glucose 6-phosphate; 2,3-Bisphospho-D-glycerate; beta-D-Glucose 6-phosphate; Salicin; 2-(alpha-Hydroxyethyl)thiamine diphosphate; Arbutin; Arbutin 6-phosphate; Salicin 6-phosphate; Enzyme N6-(lipoyl)lysine; Enzyme N6-(dihydrolipoyl)lysine; [Dihydrolipoyllysine-residue acetyltransferase] S-acetyldihydrolipoyllysine

The pathway described above: Glycolysis / Gluconeogenesis - Polynucleobacter wuianus
KEGG pathway pwu00010
Class: Metabolism > Carbohydrate metabolism

Glycolysis is the process of converting glucose into pyruvate and generating small amounts of ATP (energy) and NADH (reducing power). It is a central pathway that produces important precursor metabolites: six-carbon compounds of glucose-6P and fructose-6P and three-carbon compounds of glycerone-P, glyceraldehyde-3P, glycerate-3P, phosphoenolpyruvate, and pyruvate. Acetyl-CoA, another important precursor metabolite, is produced by oxidative decarboxylation of pyruvate. When the enzyme genes of this pathway are examined in completely sequenced genomes, the reaction steps of three-carbon compounds from glycerone-P to pyruvate form a conserved core module, which is found in almost all organisms and which sometimes contains operon structures in bacterial genomes. Gluconeogenesis is a synthesis pathway of glucose from noncarbohydrate precursors. It is essentially a reversal of glycolysis with minor variations of alternative paths.

[Modules complete in this genome]
  Glycolysis, core module involving three-carbon compounds (M00002)
  Gluconeogenesis, oxaloacetate => fructose-6P (M00003)
  Pyruvate oxidation, pyruvate => acetyl-CoA (M00307)

[Related pathways]
  Citrate cycle (TCA cycle); Pentose phosphate pathway; Starch and sucrose metabolism; Pyruvate metabolism; Propanoate metabolism; Carbon fixation by Calvin cycle
